MapMan bin: Nucleotide metabolism
Species: Anthoceros agrestis
Database: MapMan bin assignment (PLAZA 5.0)
Identifier: 6
Child terms with annotated genes: Nucleotide metabolism > purines (44); Nucleotide metabolism > pyrimidines (22); Nucleotide metabolism > deoxynucleotides (10)

Nucleotide metabolism > purines (44):
- AagrBONN_evm.TU.Sc2ySwM_117.1044
- AagrBONN_evm.TU.Sc2ySwM_117.2588
- AagrBONN_evm.TU.Sc2ySwM_117.3379
- AagrBONN_evm.TU.Sc2ySwM_228.1170
- AagrBONN_evm.TU.Sc2ySwM_228.138
- AagrBONN_evm.TU.Sc2ySwM_228.2238
- AagrBONN_evm.TU.Sc2ySwM_228.2274
- AagrBONN_evm.TU.Sc2ySwM_228.2275
- AagrBONN_evm.TU.Sc2ySwM_228.2734
- AagrBONN_evm.TU.Sc2ySwM_228.2882
- AagrBONN_evm.TU.Sc2ySwM_228.3072
- AagrBONN_evm.TU.Sc2ySwM_228.3523
- AagrBONN_evm.TU.Sc2ySwM_228.3704
- AagrBONN_evm.TU.Sc2ySwM_228.3822
- AagrBONN_evm.TU.Sc2ySwM_228.425
- AagrBONN_evm.TU.Sc2ySwM_228.5376
- AagrBONN_evm.TU.Sc2ySwM_228.5562
- AagrBONN_evm.TU.Sc2ySwM_228.615
- AagrBONN_evm.TU.Sc2ySwM_228.636
- AagrBONN_evm.TU.Sc2ySwM_228.837
- AagrBONN_evm.TU.Sc2ySwM_344.1369
- AagrBONN_evm.TU.Sc2ySwM_344.1402
- AagrBONN_evm.TU.Sc2ySwM_344.1531
- AagrBONN_evm.TU.Sc2ySwM_344.1744
- AagrBONN_evm.TU.Sc2ySwM_344.2093
- AagrBONN_evm.TU.Sc2ySwM_344.2099
- AagrBONN_evm.TU.Sc2ySwM_344.2129
- AagrBONN_evm.TU.Sc2ySwM_344.2607
- AagrBONN_evm.TU.Sc2ySwM_344.3301
- AagrBONN_evm.TU.Sc2ySwM_344.3490
- AagrBONN_evm.TU.Sc2ySwM_344.4392
- AagrBONN_evm.TU.Sc2ySwM_344.453
- AagrBONN_evm.TU.Sc2ySwM_344.5470
- AagrBONN_evm.TU.Sc2ySwM_362.589
- AagrBONN_evm.TU.Sc2ySwM_362.951
- AagrBONN_evm.TU.Sc2ySwM_368.1733
- AagrBONN_evm.TU.Sc2ySwM_368.1734
- AagrBONN_evm.TU.Sc2ySwM_368.3406
- AagrBONN_evm.TU.Sc2ySwM_368.399
- AagrBONN_evm.TU.Sc2ySwM_368.535
- AagrBONN_evm.TU.Sc2ySwM_368.783
- AagrBONN_evm.TU.Sc2ySwM_368.874
- AagrBONN_evm.TU.Sc2ySwM_368.880
- AagrBONN_evm.TU.Sc2ySwM_368.885

Nucleotide metabolism > pyrimidines (22):
AagrBONN_evm.TU.Sc2ySwM_368.760, AagrBONN_evm.TU.Sc2ySwM_369.138, AagrBONN_evm.TU.Sc2ySwM_344.922, AagrBONN_evm.TU.Sc2ySwM_117.291, AagrBONN_evm.TU.Sc2ySwM_368.189, AagrBONN_evm.TU.Sc2ySwM_228.2835, AagrBONN_evm.TU.Sc2ySwM_117.1845, AagrBONN_evm.TU.Sc2ySwM_228.3184, AagrBONN_evm.TU.Sc2ySwM_228.3143, AagrBONN_evm.TU.Sc2ySwM_344.1110, AagrBONN_evm.TU.Sc2ySwM_340.305, AagrBONN_evm.TU.Sc2ySwM_117.1630, AagrBONN_evm.TU.Sc2ySwM_362.1270, AagrBONN_evm.TU.Sc2ySwM_117.3888, AagrBONN_evm.TU.Sc2ySwM_344.1818, AagrBONN_evm.TU.Sc2ySwM_228.5516, AagrBONN_evm.TU.Sc2ySwM_368.697, AagrBONN_evm.TU.Sc2ySwM_368.567, AagrBONN_evm.TU.Sc2ySwM_117.50, AagrBONN_evm.TU.Sc2ySwM_228.578, AagrBONN_evm.TU.Sc2ySwM_368.3134, AagrBONN_evm.TU.Sc2ySwM_368.734

Nucleotide metabolism > deoxynucleotides (10):
AagrBONN_evm.TU.Sc2ySwM_117.1092, AagrBONN_evm.TU.Sc2ySwM_117.49, AagrBONN_evm.TU.Sc2ySwM_228.2386, AagrBONN_evm.TU.Sc2ySwM_228.2546, AagrBONN_evm.TU.Sc2ySwM_228.2713, AagrBONN_evm.TU.Sc2ySwM_228.341, AagrBONN_evm.TU.Sc2ySwM_340.121, AagrBONN_evm.TU.Sc2ySwM_340.413, AagrBONN_evm.TU.Sc2ySwM_344.3442, AagrBONN_evm.TU.Sc2ySwM_362.965
